Phospholipid metabolism in Pogonomyrmex barbatus

Class: Lipid metabolism. Proteins placed by automatic annotation (unreviewed entries).

Other members. Genes: LOC105432374 (A0A6I9WQH6), LOC105432762 (A0A8N1S9L1)
